Glutamate metabolism in Oceanibaculum pacificum MCCC 1A02656
Subsystem of EMBL GEMs Oceanibaculum pacificum MCCC 1A02656, a genome-scale metabolic model of Oceanibaculum pacificum MCCC 1A02656. It holds 5 reactions and 5 genes.
The model file names no subsystems; reactions are grouped by the subsystem or pathway that their identifiers have in BiGG, VMH, KEGG or MetaCyc, so a group may be only a fragment of its pathway.

- L-Glutamine + H2O → L-Glutamate + Ammonium in the periplasm. Glutaminase (EC 6.3.5.5), encoded by WP_067557163.1.
- ATP + L-Glutamate + Ammonium → ADP + L-Glutamine + H+ + Phosphate in the cytosol. Glutamine synthetase (EC 6.3.1.2), encoded by WP_067554402.1.
- L-Glutamine + H2O → L-Glutamate + Ammonium in the cytosol. Glutaminase (EC 6.3.5.5), encoded by WP_067557163.1.
- L-Glutamate + H2O + NAD+ → 2-Oxoglutarate + H+ + NADH + Ammonium in the cytosol. Glutamate dehydrogenase  NAD (EC 1.4.1.4), encoded by WP_067551127.1.
- 2-Oxoglutarate + L-Glutamine + H+ + NADPH → 2 L-Glutamate + NADP+ in the cytosol. Glutamate synthase (NADPH) (EC 1.4.1.13), encoded by WP_067553671.1 and WP_067553672.1.

Genes: WP_067554402.1, WP_067551127.1, WP_067557163.1, WP_067553671.1, WP_067553672.1